Araha.2004s0006 targets
Arabidopsis halleri, PlantRegMap

Method: promoter scan with the factor's binding motif, no further support

Genes with the motif in their promoter (577):
Araha.0018s0017, Araha.0018s0025, Araha.0024s0003, Araha.0028s0013, Araha.0091s0021, Araha.0097s0002, Araha.0111s0002, Araha.0138s0028, Araha.0201s0007, Araha.0305s0004, Araha.0354s0002, Araha.0361s0001, Araha.0368s0003, Araha.0387s0001, Araha.0499s0002, Araha.0550s0016, Araha.0550s0023, Araha.0602s0029, Araha.0643s0001, Araha.0656s0005, Araha.0665s0009, Araha.0687s0013, Araha.0783s0006, Araha.0792s0003, Araha.0838s0012,
Araha.0897s0001, Araha.0898s0011, Araha.10007s0005, Araha.10007s0011, Araha.10072s0004, Araha.10123s0002, Araha.10128s0003, Araha.10191s0006, Araha.10201s0002, Araha.10203s0004, Araha.10214s0001, Araha.10219s0010, Araha.10230s0003, Araha.10230s0012, Araha.10345s0001, Araha.10390s0005, Araha.10461s0001, Araha.10463s0003, Araha.10518s0005, Araha.10518s0008, Araha.1057s0002, Araha.10590s0008, Araha.10643s0013, Araha.10683s0005, Araha.1071s0004,
Araha.1084s0003, Araha.1084s0049, Araha.1084s0058, Araha.10862s0007, Araha.10914s0022, Araha.10976s0006, Araha.11010s0008, Araha.1101s0007, Araha.1101s0009, Araha.11074s0002, Araha.11126s0006, Araha.11129s0004, Araha.11196s0002, Araha.11209s0004, Araha.11242s0003, Araha.11372s0009, Araha.1138s0013, Araha.1146s0002, Araha.11492s0006, Araha.11516s0008, Araha.11551s0026, Araha.11551s0027, Araha.11658s0002, Araha.11737s0015, Araha.11737s0017,
Araha.11754s0001, Araha.11756s0140, Araha.11756s0189, Araha.11756s0335, Araha.11756s0373, Araha.11756s0390, Araha.11825s0009, Araha.1192s0012, Araha.1197s0008, Araha.12024s0001, Araha.12053s0017, Araha.12053s0018, Araha.12073s0016, Araha.12090s0005, Araha.12103s0001, Araha.12255s0006, Araha.12284s0002, Araha.12375s0001, Araha.12420s0006, Araha.12428s0010, Araha.12520s0011, Araha.12605s0011, Araha.12619s0009, Araha.12619s0011, Araha.12769s0005,
Araha.12776s0005, Araha.12795s0003, Araha.1283s0002, Araha.12937s0001, Araha.12937s0002, Araha.12964s0005, Araha.12970s0007, Araha.1298s0011, Araha.13031s0001, Araha.13048s0002, Araha.13106s0002, Araha.1325s0007, Araha.1329s0013, Araha.13329s0001, Araha.13437s0006, Araha.13525s0002, Araha.1353s0008, Araha.13567s0006, Araha.13660s0012, Araha.13863s0005, Araha.13924s0004, Araha.13949s0004, Araha.14015s0002, Araha.1403s0001, Araha.1403s0015,
Araha.14055s0004, Araha.14088s0008, Araha.14089s0002, Araha.14169s0009, Araha.14169s0019, Araha.14170s0001, Araha.14182s0005, Araha.14286s0004, Araha.1433s0012, Araha.14376s0003, Araha.14376s0005, Araha.14387s0004, Araha.14411s0002, Araha.14430s0001, Araha.1448s0014, Araha.14754s0006, Araha.14772s0001, Araha.14782s0003, Araha.14813s0003, Araha.1483s0005, Araha.1483s0006, Araha.14898s0002, Araha.15021s0001, Araha.15123s0003, Araha.15145s0001,
Araha.1514s0006, Araha.15333s0001, Araha.15352s0006, Araha.15429s0003, Araha.15432s0001, Araha.15627s0003, Araha.15702s0002, Araha.1578s0017, Araha.15809s0002, Araha.15953s0003, Araha.1597s0001, Araha.1610s0023, Araha.1615s0020, Araha.16221s0001, Araha.16261s0001, Araha.16313s0006, Araha.16452s0002, Araha.16481s0002, Araha.1658s0001, Araha.16716s0002, Araha.16726s0001, Araha.16948s0001, Araha.17156s0003, Araha.17302s0003, Araha.17360s0002,
Araha.17454s0008, Araha.17534s0003, Araha.17586s0001, Araha.17667s0002, Araha.1782s0002, Araha.17834s0001, Araha.17875s0001, Araha.17986s0002, Araha.18004s0006, Araha.18013s0001, Araha.18038s0001, Araha.18060s0001, Araha.18192s0001, Araha.18278s0009, Araha.18479s0010, Araha.1852s0003, Araha.18606s0004, Araha.18617s0003, Araha.18623s0001, Araha.18631s0001, Araha.18631s0002, Araha.18631s0006, Araha.18631s0007, Araha.18658s0002, Araha.18696s0002,
Araha.1871s0006, Araha.18846s0007, Araha.18996s0002, Araha.19005s0001, Araha.1905s0001, Araha.19087s0004, Araha.19188s0002, Araha.19218s0004, Araha.1929s0002, Araha.19350s0004, Araha.19413s0007, Araha.19445s0002, Araha.1964s0010, Araha.19708s0003, Araha.1971s0002, Araha.1971s0003, Araha.19779s0002, Araha.19845s0002, Araha.19845s0016, Araha.19845s0017, Araha.19896s0001, Araha.19997s0007, Araha.2000s0003, Araha.20024s0003, Araha.20436s0001,
Araha.2044s0003, Araha.20697s0002, Araha.20758s0003, Araha.20800s0003, Araha.20846s0001, Araha.20926s0001, Araha.21076s0001, Araha.21147s0003, Araha.2117s0011, Araha.21181s0003, Araha.2135s0001, Araha.21372s0001, Araha.21372s0007, Araha.21982s0001, Araha.21995s0002, Araha.22087s0004, Araha.22112s0002, Araha.22758s0003, Araha.2280s0003, Araha.2292s0007, Araha.2297s0001, Araha.2301s0007, Araha.2306s0006, Araha.23334s0002, Araha.23368s0014,
Araha.23444s0001, Araha.23511s0002, Araha.23599s0001, Araha.2360s0003, Araha.23810s0012, Araha.23987s0002, Araha.24002s0001, Araha.24114s0001, Araha.24257s0003, Araha.24307s0002, Araha.24446s0002, Araha.24506s0003, Araha.2459s0008, Araha.24682s0003, Araha.24820s0003, Araha.24867s0013, Araha.24952s0003, Araha.24955s0002, Araha.2511s0002, Araha.25304s0001, Araha.25486s0003, Araha.2553s0006, Araha.25676s0016, Araha.25808s0002, Araha.2584s0011,
Araha.2594s0001, Araha.2597s0011, Araha.26186s0001, Araha.26234s0001, Araha.26329s0002, Araha.2637s0011, Araha.2637s0013, Araha.26508s0001, Araha.26563s0005, Araha.26563s0006, Araha.2660s0005, Araha.26827s0002, Araha.2687s0006, Araha.27154s0002, Araha.2728s0002, Araha.27482s0002, Araha.2759s0008, Araha.2769s0002, Araha.2773s0023, Araha.27834s0001, Araha.2792s0002, Araha.27996s0002, Araha.28070s0005, Araha.2813s0002, Araha.28159s0001,
Araha.2816s0005, Araha.2817s0010, Araha.28244s0001, Araha.28287s0002, Araha.28354s0001, Araha.28382s0001, Araha.28403s0002, Araha.28640s0002, Araha.2866s0007, Araha.2878s0025, Araha.2888s0001, Araha.28977s0002, Araha.2912s0006, Araha.2923s0008, Araha.29378s0001, Araha.2941s0002, Araha.29546s0006, Araha.29546s0007, Araha.2991s0001, Araha.30043s0007, Araha.30365s0004, Araha.30744s0001, Araha.30759s0003, Araha.30885s0001, Araha.30893s0007,
Araha.3093s0024, Araha.3111s0001, Araha.3134s0017, Araha.31363s0001, Araha.3152s0002, Araha.3152s0003, Araha.31673s0007, Araha.31673s0016, Araha.31673s0018, Araha.3182s0001, Araha.31929s0002, Araha.32030s0002, Araha.3205s0003, Araha.3205s0004, Araha.3205s0027, Araha.32801s0005, Araha.32949s0002, Araha.3353s0004, Araha.3353s0009, Araha.33603s0001, Araha.33615s0003, Araha.3362s0037, Araha.33712s0001, Araha.33985s0005, Araha.33986s0005,
Araha.34079s0002, Araha.3440s0002, Araha.3450s0006, Araha.3495s0016, Araha.35532s0001, Araha.35606s0003, Araha.35673s0004, Araha.36059s0001, Araha.3609s0003, Araha.3613s0001, Araha.36352s0002, Araha.36378s0002, Araha.3642s0004, Araha.3644s0001, Araha.36777s0001, Araha.37115s0004, Araha.37337s0001, Araha.37537s0008, Araha.3761s0002, Araha.37767s0001, Araha.37876s0004, Araha.37940s0001, Araha.3802s0007, Araha.3837s0011, Araha.3864s0007,
Araha.38918s0002, Araha.39200s0002, Araha.39536s0001, Araha.39647s0001, Araha.3974s0002, Araha.3974s0018, Araha.4020s0003, Araha.40560s0001, Araha.4056s0020, Araha.40956s0001, Araha.40956s0002, Araha.41366s0001, Araha.41416s0001, Araha.4168s0004, Araha.41742s0002, Araha.4185s0002, Araha.4197s0006, Araha.42560s0001, Araha.4262s0005, Araha.4280s0007, Araha.4285s0002, Araha.4285s0006, Araha.43003s0007, Araha.4317s0001, Araha.43354s0001,
Araha.43502s0001, Araha.43517s0001, Araha.43593s0002, Araha.43843s0001, Araha.44052s0001, Araha.4425s0015, Araha.4429s0001, Araha.4433s0005, Araha.4449s0003, Araha.4449s0004, Araha.4496s0001, Araha.4531s0005, Araha.4531s0018, Araha.4531s0020, Araha.4531s0022, Araha.4538s0015, Araha.4538s0027, Araha.45569s0001, Araha.4575s0011, Araha.4575s0012, Araha.45777s0001, Araha.46391s0001, Araha.4647s0011, Araha.46557s0001, Araha.4657s0002,
Araha.4660s0004, Araha.4673s0009, Araha.4706s0004, Araha.47291s0002, Araha.4736s0003, Araha.4823s0001, Araha.4837s0005, Araha.48421s0001, Araha.4956s0004, Araha.49751s0001, Araha.5002s0003, Araha.5004s0004, Araha.5099s0007, Araha.51326s0001, Araha.5140s0004, Araha.51549s0001, Araha.51711s0001, Araha.51737s0002, Araha.51855s0001, Araha.52512s0003, Araha.52945s0001, Araha.52989s0002, Araha.5344s0003, Araha.53573s0001, Araha.5366s0005,
Araha.5366s0014, Araha.53888s0002, Araha.54106s0002, Araha.5483s0001, Araha.5485s0014, Araha.5510s0002, Araha.55561s0001, Araha.5556s0003, Araha.5597s0011, Araha.5618s0015, Araha.56292s0001, Araha.56417s0001, Araha.5644s0009, Araha.56555s0001, Araha.5667s0006, Araha.56808s0001, Araha.5680s0001, Araha.5712s0001, Araha.57288s0004, Araha.5777s0002, Araha.5777s0008, Araha.5796s0002, Araha.5836s0002, Araha.5854s0004, Araha.5865s0002,
Araha.5865s0003, Araha.5903s0004, Araha.59103s0003, Araha.5928s0003, Araha.59957s0001, Araha.60175s0003, Araha.6074s0003, Araha.6074s0004, Araha.61646s0001, Araha.61722s0001, Araha.6174s0008, Araha.6213s0007, Araha.6236s0007, Araha.6257s0001, Araha.6310s0001, Araha.6329s0001, Araha.6353s0009, Araha.6410s0001, Araha.6463s0003, Araha.6467s0015, Araha.6542s0007, Araha.6616s0002, Araha.6629s0004, Araha.66456s0003, Araha.6678s0011,
Araha.67286s0001, Araha.67621s0002, Araha.6808s0004, Araha.68329s0001, Araha.6837s0006, Araha.6840s0003, Araha.6859s0003, Araha.6908s0002, Araha.69271s0001, Araha.69440s0002, Araha.69480s0001, Araha.7024s0007, Araha.7037s0002, Araha.7037s0003, Araha.71292s0001, Araha.7189s0004, Araha.7208s0004, Araha.7363s0002, Araha.7369s0012, Araha.7377s0002, Araha.7395s0010, Araha.7451s0003, Araha.7538s0002, Araha.7561s0001, Araha.7578s0008,
Araha.7612s0016, Araha.7630s0001, Araha.7640s0007, Araha.7647s0005, Araha.7691s0002, Araha.7743s0002, Araha.7759s0005, Araha.7767s0002, Araha.7805s0013, Araha.7846s0006, Araha.7902s0002, Araha.7955s0010, Araha.7955s0013, Araha.7961s0004, Araha.8008s0005, Araha.8092s0012, Araha.8092s0013, Araha.8092s0018, Araha.8378s0003, Araha.8409s0006, Araha.8450s0001, Araha.8477s0001, Araha.8483s0002, Araha.8600s0004, Araha.8625s0010,
Araha.8689s0010, Araha.8689s0013, Araha.8819s0011, Araha.8824s0001, Araha.9027s0003, Araha.9031s0003, Araha.9032s0004, Araha.9057s0005, Araha.9087s0004, Araha.9157s0001, Araha.9197s0001, Araha.9315s0003, Araha.9361s0003, Araha.9442s0004, Araha.9462s0006, Araha.9540s0001, Araha.9571s0001, Araha.9617s0010, Araha.9655s0001, Araha.9679s0004, Araha.9679s0007, Araha.9766s0001, Araha.9776s0005, Araha.9819s0003, Araha.9941s0002,
Araha.9974s0005, Araha.9992s0004
